Organism: Camelina sativa

Inferred computationally, by protein orthology, from the curated rice pathway; names of forms and residue numbers follow that pathway's proteins.

Steps, following the curated links (steps without a link are placed after those that make their inputs):

1. Phenylalanine ammonia-lyase
Reaction: L-Phe -> NH3 + trans-cinnamate
Takes place in: cytosol
Catalyst: Homologues of phenylalanine ammonia-lyase (LOC_OS04G43760.1), phenylalanine ammonia-lyase activity (EC 4.3.1.24)
Where:
  L-Phe = L-phenylalanine zwitterion
  trans-cinnamate = trans-cinnamic acid
  Homologues of phenylalanine ammonia-lyase (LOC_OS04G43760.1) = any of PAL2, Csa04g050600, LOC104781181, LOC104711886, LOC104785814, LOC104761517, Csa07g019870, Csa15g012820, LOC104792487, Csa19g013900
Follows, from another pathway: aromatic amino acid transferase
Leads to: step 2

2. Trans-cinnamate 4-monooxygenase
Reaction: trans-cinnamate + O2 + NADPH + H+ -> H2O + NADP+ + 4-coumarate
Takes place in: cytosol
Catalyst: Homologues of cytochrome P450 (LOC_OS05G25640.1), trans-cinnamate 4-monooxygenase activity (EC 1.14.14.91)
Where:
  4-coumarate = trans-4-coumaric acid
  Homologues of cytochrome P450 (LOC_OS05G25640.1) = any of Csa07g012660, Csa05g032270, LOC104749839

3. ferulate+coenzyme A+ATP->feruloyl-CoA+AMP+diphosphate
Reaction: ATP + CoA-SH + ferulate -> AMP + PPi + feruloyl-CoA
Takes place in: cytosol
Catalyst: AMP-binding domain containing protein (LOC_OS02G46970.1), CoA-ligase activity
Where:
  CoA-SH = coenzyme A(4-)
  ferulate = trans-ferulic acid
  feruloyl-CoA = trans-feruloyl-CoA
  AMP-binding domain containing protein (LOC_OS02G46970.1) = any of Homologues of 4 coumarate-CoA ligase like 2 (LOC_OS02G46970.1), Homologues of 4 coumarate-CoA ligase like 1 (LOC_OS08G14760.1)
  Homologues of 4 coumarate-CoA ligase like 2 (LOC_OS02G46970.1) = any of Csa05g067230, Csa05g067240, LOC104750307, LOC104700911
  Homologues of 4 coumarate-CoA ligase like 1 (LOC_OS08G14760.1) = any of Csa03g058630, Csa19g029240, Csa14g059940, LOC104746553, LOC104758483

4. caffeate+coenzyme A+ATP->caffeoyl-CoA+AMP+diphosphate
Reaction: ATP + CoA-SH + caffeate -> AMP + PPi + caffeoyl-CoA
Takes place in: cytosol
Catalyst: AMP-binding domain containing protein (LOC_OS02G46970.1), CoA-ligase activity
Where:
  caffeate = cis-caffeic acid

Members (22): Csa03g058630, Csa04g050600, Csa05g032270, Csa05g067230, Csa05g067240, Csa07g012660, Csa07g019870, Csa14g059940, Csa15g012820, Csa19g013900, Csa19g029240, LOC104700911, LOC104711886, LOC104746553, LOC104749839, LOC104750307, LOC104758483, LOC104761517, LOC104781181, LOC104785814, LOC104792487, PAL2

Name of the pathway: Suberin biosynthesis
Plant Reactome R-CST-1119418; GO: suberin biosynthetic process (GO:0010345)

Parent pathway: Secondary metabolism